A KEGG organism pathway
Organism: Sulfitobacter indolifex (Prokaryotes > Bacteria > Alphaproteobacteria > Sulfitobacter)
Projected from a reference pathway through KEGG orthologs, so not all of it need apply to this organism.

## Reaction sequence 1
(1) UDP-glucose => UDP-glucuronate. UDP-glucose + H2O + 2 NAD+ <=> UDP-glucuronate + 2 NADH + 2 H+ (R00286, EC 1.1.1.22). Catalysed by UDPglucose 6-dehydrogenase: ugd_1 (DSM14862_03461), ugd_2 (DSM14862_03521), ugd_3 (DSM14862_03646).
(2) UDP-glucuronate <=> UDP-D-galacturonate (R01385, EC 5.1.3.6). Catalysed by UDP-glucuronate 4-epimerase: galE1_1 (DSM14862_03287), galE1_3 (DSM14862_03536).

## Further reactions
D-Glucuronolactone <=> D-Glucarate. D-Glucuronolactone + NAD+ + 2 H2O <=> D-Glucarate + NADH + H+ (R02957, EC 1.2.1.3). Catalysed by aldehyde dehydrogenase (NAD+): aldA (DSM14862_00442), ald_1 (DSM14862_01305), betB_2 (DSM14862_03867).
2,5-Dioxopentanoate <=> 2-Oxoglutarate. 2,5-Dioxopentanoate + NADP+ + H2O <=> 2-Oxoglutarate + NADPH + H+ (R00264, EC 1.2.1.26, 1.2.1.3). Catalysed by aldehyde dehydrogenase (NAD+): aldA, ald_1, betB_2; 2,5-dioxopentanoate dehydrogenase: aldH (DSM14862_02387), DSM14862_03931, DSM14862_03976.
L-Lyxonate => 2-Dehydro-3-deoxy-L-arabinonate. L-Lyxonate <=> 2-Dehydro-3-deoxy-L-arabinonate + H2O (R12761, EC 4.2.1.176). Catalysed by L-lyxonate dehydratase: rhmD (DSM14862_02692).
2-Dehydro-3-deoxy-L-arabinonate <=> 2,5-Dioxopentanoate. 2-Dehydro-3-deoxy-L-arabinonate <=> 2,5-Dioxopentanoate + H2O (R02278, EC 4.2.1.43). Catalysed by 2-keto-3-deoxy-L-arabinonate dehydratase: araD (DSM14862_02690).
D-Galacturonate => D-Galactaro-1,5-lactone. D-Galacturonate + NAD+ <=> D-Galactaro-1,5-lactone + NADH + H+ (R10841, EC 1.1.1.203). Catalysed by uronate dehydrogenase: udh (DSM14862_00761).

Name of this pathway: Ascorbate and aldarate metabolism - Sulfitobacter indolifex
KEGG pathway sinl00053
Class: Metabolism > Carbohydrate metabolism

## Modules complete in this genome
UDP-GlcA/GalA biosynthesis, UDP-Glc => UDP-GlcA => UDP-GalA (M00999)
